# Glycerophospholipid metabolism - Candidatus Nitrosacidococcus tergens
KEGG pathway ntg00564
Organism: Candidatus Nitrosacidococcus tergens (Prokaryotes > Bacteria > other Gammaproteobacteria > Nitrosacidococcus)
Genes are placed on KEGG's reference pathway by orthology. The organism may not use every step.
Only part of this genome's gene assignments is listed here.
Class: Metabolism > Lipid metabolism

Reactions:
  Phosphatidylserine => Phosphatidylethanolamine. Phosphatidylserine <=> Phosphatidylethanolamine + CO2 (R02055, EC 4.1.1.65). Catalysed by phosphatidylserine decarboxylase: psd (NSCAC_0144).
  Phosphatidylcholine => Choline phosphate + 1,2-Diacyl-sn-glycerol. Phosphatidylcholine + H2O <=> 1,2-Diacyl-sn-glycerol + Choline phosphate (R01312, EC 3.1.4.3). Catalysed by phospholipase C: NSCAC_0466.
  sn-Glycerol 3-phosphate <=> Glycerone phosphate. sn-Glycerol 3-phosphate + NAD+ <=> Glycerone phosphate + NADH + H+ (R00842, EC 1.1.1.94). Catalysed by glycerol-3-phosphate dehydrogenase (NAD(P)+): gpsA (NSCAC_0017).
  sn-Glycerol 3-phosphate <=> Glycerone phosphate. sn-Glycerol 3-phosphate + NADP+ <=> Glycerone phosphate + NADPH + H+ (R00844, EC 1.1.1.94). Catalysed by glycerol-3-phosphate dehydrogenase (NAD(P)+): gpsA.
  sn-Glycerol 3-phosphate => 1-Acyl-sn-glycerol 3-phosphate. Acyl phosphate + sn-Glycerol 3-phosphate <=> 1-Acyl-sn-glycerol 3-phosphate + Orthophosphate (R12241, EC 2.3.1.275). Catalysed by acyl phosphate:glycerol-3-phosphate acyltransferase: plsY (NSCAC_0022).
  Phosphatidylethanolamine => Ethanolamine phosphate + 1,2-Diacyl-sn-glycerol. Phosphatidylethanolamine + H2O <=> 1,2-Diacyl-sn-glycerol + Ethanolamine phosphate (R02052, EC 3.1.4.3). Catalysed by phospholipase C: NSCAC_0466.
  CDP-diacylglycerol => Phosphatidylglycerophosphate. CDP-diacylglycerol + sn-Glycerol 3-phosphate <=> CMP + Phosphatidylglycerophosphate (R01801, EC 2.7.8.5). Catalysed by CDP-diacylglycerol---glycerol-3-phosphate 3-phosphatidyltransferase: pgsA (NSCAC_0933).
  Phosphatidylglycerol => 1,2-Diacyl-sn-glycerol + 1,2-Diacyl-sn-glycerol. Phosphatidylglycerol + H2O <=> 1,2-Diacyl-sn-glycerol + sn-Glycerol 3-phosphate (R02027, EC 3.1.4.3). Catalysed by phospholipase C: NSCAC_0466.

Modules complete in this genome:
  Phosphatidylethanolamine (PE) biosynthesis, PA => PS => PE (M00093)
